Pyridoxine 5'-phosphate biosynthesis in Desulfobacula phenolica

Class: Cofactor biosynthesis. Proteins placed by automatic annotation (unreviewed entries).

Sub-pathway: pyridoxine 5'-phosphate from D-erythrose 4-phosphate
Step 3 of 5: phosphoserine transaminase (EC 2.6.1.52). Genes: serC (SAMN04487931_105107, A0A1H2GBC2)
  O-phospho-L-serine + 2-oxoglutarate = 3-phosphooxypyruvate + L-glutamate [RHEA:14329]
  4-(phosphooxy)-L-threonine + 2-oxoglutarate = (R)-3-hydroxy-2-oxo-4-phosphooxybutanoate + L-glutamate [RHEA:16573]
Step 4 of 5: 4-hydroxythreonine-4-phosphate dehydrogenase (EC 1.1.1.262). Genes: pdxA (SAMN04487931_103296, A0A1H2EQX6)
  4-(phosphooxy)-L-threonine + NAD(+) = 3-amino-2-oxopropyl phosphate + CO2 + NADH [RHEA:32275]
Step 5 of 5: pyridoxine 5'-phosphate synthase (EC 2.6.99.2). Genes: pdxJ (SAMN04487931_10125, A0A1H2DM46)
  3-amino-2-oxopropyl phosphate + 1-deoxy-D-xylulose 5-phosphate = pyridoxine 5'-phosphate + phosphate + 2 H2O + H(+) [RHEA:15265]
